Pathway: O-Antigen nucleotide sugar biosynthesis - Clostridium carboxidivorans
KEGG pathway cck00541
Organism: Clostridium carboxidivorans (Prokaryotes > Bacteria > Clostridia > Clostridium)
Derived from the reference map by orthology, which does not show that the pathway is active here.
Class: Metabolism > Glycan biosynthesis and metabolism

dTDP-Qui3NAc biosynthesis, Glc-1P => dTDP-Qui3NAc (module M01024, complete in this genome):
1) D-Glucose 1-phosphate => dTDP-glucose. dTTP + D-Glucose 1-phosphate <=> Diphosphate + dTDP-glucose (R02328, EC 2.7.7.24). Catalysed by glucose-1-phosphate thymidylyltransferase: Ccar_14175.
2) dTDP-glucose => dTDP-4-oxo-6-deoxy-D-glucose. dTDP-glucose <=> dTDP-4-oxo-6-deoxy-D-glucose + H2O (R06513, EC 4.2.1.46). Catalysed by dTDP-glucose 4,6-dehydratase: Ccar_14180.
3) dTDP-4-oxo-6-deoxy-D-glucose <=> dTDP-3-oxo-6-deoxy-D-glucose (R06424, EC 5.3.2.4). Catalysed by TDP-4-oxo-6-deoxy-alpha-D-glucose-3,4-oxoisomerase: Ccar_14195.
4) dTDP-3-oxo-6-deoxy-D-glucose => dTDP-3-amino-3,6-dideoxy-D-glucose. dTDP-3-oxo-6-deoxy-D-glucose + L-Glutamate <=> dTDP-3-amino-3,6-dideoxy-D-glucose + 2-Oxoglutarate (R06423, EC 2.6.1.89). Catalysed by dTDP-3-amino-3,6-dideoxy-alpha-D-glucopyranose transaminase: Ccar_14190.
5) dTDP-3-amino-3,6-dideoxy-D-glucose => dTDP-3-acetamido-3,6-dideoxy-alpha-D-glucose. Acetyl-CoA + dTDP-3-amino-3,6-dideoxy-D-glucose <=> CoA + dTDP-3-acetamido-3,6-dideoxy-alpha-D-glucose (R12549, EC 2.3.1.-). Catalysed by dTDP-D-Quip3N acetylase: Ccar_14200.

dTDP-L-Rha biosynthesis, Glc-1P => dTDP-L-Rha (module M00793, complete in this genome):
1) D-Glucose 1-phosphate => dTDP-glucose. Reaction R02328 (Ccar_14175), as in step 1 of module M01024.
2) dTDP-glucose => dTDP-4-oxo-6-deoxy-D-glucose. Reaction R06513 (Ccar_14180), as in step 2 of module M01024.
3) dTDP-4-oxo-6-deoxy-D-glucose <=> dTDP-4-dehydro-beta-L-rhamnose (R06514, EC 5.1.3.13). Catalysed by dTDP-4-dehydrorhamnose 3,5-epimerase: Ccar_14165.
4) dTDP-4-dehydro-beta-L-rhamnose => dTDP-L-rhamnose. dTDP-L-rhamnose + NADP+ <=> dTDP-4-dehydro-beta-L-rhamnose + NADPH + H+ (R02777, EC 1.1.1.133). Catalysed by dTDP-4-dehydrorhamnose reductase: Ccar_14170, Ccar_25080.

UDP-ManNAc3NAcA biosynthesis, UDP-GlcNAc => UDP-ManNAc3NAcA (module M01035, partly present):
1) UDP-N-acetyl-alpha-D-glucosamine => UDP-N-acetyl-2-amino-2-deoxy-D-glucuronate. UDP-N-acetyl-alpha-D-glucosamine + 2 NAD+ + H2O <=> UDP-N-acetyl-2-amino-2-deoxy-D-glucuronate + 2 NADH + 2 H+ (R00421, EC 1.1.1.136). Catalysed by UDP-N-acetyl-D-glucosamine dehydrogenase: Ccar_17275.
2) UDP-N-acetyl-2-amino-2-deoxy-D-glucuronate => UDP-2-acetamido-2-deoxy-alpha-D-ribo-hex-3-uluronate. UDP-N-acetyl-2-amino-2-deoxy-D-glucuronate + NAD+ <=> UDP-2-acetamido-2-deoxy-alpha-D-ribo-hex-3-uluronate + NADH + H+ (R10140, EC 1.1.1.335). Catalysed by UDP-N-acetyl-2-amino-2-deoxyglucuronate dehydrogenase: Ccar_17270.
3) UDP-2-acetamido-2-deoxy-alpha-D-ribo-hex-3-uluronate => UDP-2-acetamido-3-amino-2,3-dideoxy-alpha-D-glucuronate. Reaction R10141. No gene is listed for this step.
4) UDP-2-acetamido-3-amino-2,3-dideoxy-alpha-D-glucuronate => UDP-2,3-diacetamido-2,3-dideoxy-alpha-D-glucuronate. Reaction R10100. No gene is listed for this step.
5) UDP-2,3-diacetamido-2,3-dideoxy-alpha-D-glucuronate <=> UDP-2,3-diacetamido-2,3-dideoxy-alpha-D-mannuronate (R09600, EC 5.1.3.23). Catalysed by UDP-GlcNAc3NAcA epimerase: Ccar_17245.

Further reactions:
* UDP-glucose => UDP-glucuronate. UDP-glucose + H2O + 2 NAD+ <=> UDP-glucuronate + 2 NADH + 2 H+ (R00286, EC 1.1.1.22). Catalysed by UDPglucose 6-dehydrogenase: Ccar_14160.
* UDP-N-acetyl-alpha-D-glucosamine <=> UDP-N-acetyl-D-mannosamine (R00420, EC 5.1.3.14). Catalysed by UDP-N-acetylglucosamine 2-epimerase (non-hydrolysing): Ccar_21715.
* D-Mannose 1-phosphate <=> GDP-mannose. GTP + D-Mannose 1-phosphate <=> Diphosphate + GDP-mannose (R00885, EC 2.7.7.13). Catalysed by mannose-1-phosphate guanylyltransferase: Ccar_13050, Ccar_21495; mannose-1-phosphate guanylyltransferase / phosphomannomutase: Ccar_23205.
* D-Glucose 1-phosphate <=> UDP-glucose. UTP + D-Glucose 1-phosphate <=> Diphosphate + UDP-glucose (R00289, EC 2.7.7.9). Catalysed by UTP--glucose-1-phosphate uridylyltransferase: Ccar_17285, Ccar_23175.
* N-Acetyl-alpha-D-glucosamine 1-phosphate => UDP-N-acetyl-alpha-D-glucosamine. UTP + N-Acetyl-alpha-D-glucosamine 1-phosphate <=> Diphosphate + UDP-N-acetyl-alpha-D-glucosamine (R00416, EC 2.7.7.23). Catalysed by bifunctional UDP-N-acetylglucosamine pyrophosphorylase / glucosamine-1-phosphate N-acetyltransferase: glmU (Ccar_20190).

Modules complete in this genome:
* dTDP-L-Rha biosynthesis, Glc-1P => dTDP-L-Rha (M00793)
* dTDP-Qui3NAc biosynthesis, Glc-1P => dTDP-Qui3NAc (M01024)
